Transport, periplasmatic in Enterobacter asburiae LF7a (part 2 of 3)
Subsystem of AGORA2 Enterobacter asburiae LF7a, a genome-scale metabolic model of Enterobacter asburiae LF7a, version 2.01. It holds 453 reactions.

reaction | equation | compartment | EC | gene rule | PMID
ETOHtex: ethanol diffusion extracellular to periplasm | Ethanol [extracellular space] ⇌ Ethanol [periplasm] | several | - | - | -
ETOHt2rpp: ethanol reversible transport via proton symport, periplasmatic | Ethanol [periplasm] + H+ [periplasm] ⇌ Ethanol [cytosol] + H+ [cytosol] | several | - | - | -
FCSNtex: 5-Fluorocytosine diffusion extracellular to periplasm | 5-Fluorocytosine [extracellular space] ⇌ 5-Fluorocytosine [periplasm] | several | - | - | -
FCSNtpp: 5-fluorocytosine transport via Faciliated Diffusion, periplasmatic | 5-Fluorocytosine [periplasm] ⇌ 5-Fluorocytosine [cytosol] | several | - | - | -
FE2tex: Fe2+ diffusion extracellular to periplasm | Fe2+ [extracellular space] ⇌ Fe2+ [periplasm] | several | - | - | -
FE2abcpp: iron (II) transport via ABC system, periplasmatic | ATP [cytosol] + Fe2+ [periplasm] + H2O [cytosol] → ADP [cytosol] + Fe2+ [cytosol] + H+ [cytosol] + phosphate [cytosol] | several | - | - | -
FE3tex: Fe3+ diffusion extracellular to periplasm | Fe3+ [extracellular space] ⇌ Fe3+ [periplasm] | several | - | - | -
FE3abcpp: iron (III) transport via ABC system, periplasmatic | ATP [cytosol] + Fe3+ [periplasm] + H2O [cytosol] → ADP [cytosol] + Fe3+ [cytosol] + H+ [cytosol] + phosphate [cytosol] | several | 3.6.3.30 | - | -
FE3t4pp: iron III transport, periplasmatic | Fe3+ [periplasm] → Fe3+ [cytosol] | several | - | - | -
FECRMtex: Ferrichrome diffusion extracellular to periplasm | Ferrichrome [extracellular space] ⇌ Ferrichrome [periplasm] | several | - | - | -
FECRMabcpp: Ferrichrome transport via ABC module, periplasmatic | ATP [cytosol] + Ferrichrome [periplasm] + H2O [cytosol] → ADP [cytosol] + Ferrichrome [cytosol] + H+ [cytosol] + phosphate [cytosol] | several | 3.6.3.34 | - | -
FORtex: Formate diffusion extracellular to periplasm | Formate [extracellular space] ⇌ Formate [periplasm] | several | - | - | -
FORtpp: formate transport via diffusion, periplasmatic | Formate [periplasm] ⇌ Formate [cytosol] | several | - | - | -
FRUtex: D-Fructose diffusion extracellular to periplasm | D-Fructose [extracellular space] ⇌ D-Fructose [periplasm] | several | - | - | -
FRUptspp: D-fructose transport via PEP:Pyr PTS, periplasmatic | D-Fructose [periplasm] + Phosphoenolpyruvate [cytosol] → D-Fructose 1-phosphate [cytosol] + Pyruvate [cytosol] | several | - | - | -
FUC1P_Ltex: L-Fucose 1-phosphate diffusion extracellular to periplasm | L-Fucose 1-phosphate [extracellular space] ⇌ L-Fucose 1-phosphate [periplasm] | several | - | - | -
F1PPtpp: Fucose 1-phosphate transport via phosphate antiport, periplasmatic | L-Fucose 1-phosphate [periplasm] + 2 phosphate [cytosol] ⇌ L-Fucose 1-phosphate [cytosol] + 2 phosphate [periplasm] | several | - | - | -
FUMtex: Fumarate diffusion extracellular to periplasm | Fumarate [extracellular space] ⇌ Fumarate [periplasm] | several | - | - | -
FUMt2rpp: fumarate reversible transport via symport, periplasmatic | Fumarate [periplasm] + H+ [periplasm] ⇌ Fumarate [cytosol] + H+ [cytosol] | several | - | - | -
G6Ptex: D-Glucose 6-phosphate diffusion extracellular to periplasm | D-Glucose 6-phosphate [extracellular space] ⇌ D-Glucose 6-phosphate [periplasm] | several | - | - | -
G6Pt6_2pp: Glucose-6-phosphate transport via phosphate antiport, periplasmatic | D-Glucose 6-phosphate [periplasm] + 2 phosphate [cytosol] → D-Glucose 6-phosphate [cytosol] + 2 phosphate [periplasm] | several | - | - | -
GALCTN_Dtex: D-Galactonate diffusion extracellular to periplasm | D-Galactonate [extracellular space] ⇌ D-Galactonate [periplasm] | several | - | - | -
GALCTNt2rpp: D-galactonate transport via proton symport, reversible, periplasmatic | D-Galactonate [periplasm] + H+ [periplasm] ⇌ D-Galactonate [cytosol] + H+ [cytosol] | several | - | - | -
GALCT_Dtex: D-Galactarate diffusion extracellular to periplasm | D-Galactarate [extracellular space] ⇌ D-Galactarate [periplasm] | several | - | - | -
GALACtpp: galactarate transport in via proton symport, periplasmatic | D-Galactarate [periplasm] + H+ [periplasm] ⇌ D-Galactarate [cytosol] + H+ [cytosol] | several | - | - | -
GALTtex: galactitol diffusion extracellular to periplasm | galactitol [extracellular space] ⇌ galactitol [periplasm] | several | - | - | -
GALTptspp: Galactitol transport via PEP:Pyr PTS, periplasmatic | galactitol [periplasm] + Phosphoenolpyruvate [cytosol] → Galactitol 1-phosphate [cytosol] + Pyruvate [cytosol] | several | - | - | -
GALURt2rpp: galacturonate transport in via proton symport, periplasmatic | D-Galacturonate [cytosol] + H+ [cytosol] ⇌ D-Galacturonate [periplasm] + H+ [periplasm] | several | - | - | -
GALURtex: D-Galacturonate diffusion extracellular to periplasm | D-Galacturonate [extracellular space] ⇌ D-Galacturonate [periplasm] | several | - | - | -
GALtex: D-Galactose diffusion extracellular to periplasm | D-Galactose [extracellular space] ⇌ D-Galactose [periplasm] | several | - | - | -
GALabcpp: D-galactose transport via ABC system, periplasmatic | ATP [cytosol] + D-Galactose [periplasm] + H2O [cytosol] → ADP [cytosol] + D-Galactose [cytosol] + H+ [cytosol] + phosphate [cytosol] | several | 3.6.3.17 | - | -
GALt1rpp: Galactose Transport (Uniport), periplasmatic | D-Galactose [periplasm] ⇌ D-Galactose [cytosol] | several | - | - | -
GALt2_2ipp: D-Galactose Transport via Proton Symport, periplasmatic | D-Galactose [periplasm] + 2 H+ [periplasm] → D-Galactose [cytosol] + 2 H+ [cytosol] | several | - | - | -
GAMtex: D-Glucosamine diffusion extracellular to periplasm | D-Glucosamine [extracellular space] ⇌ D-Glucosamine [periplasm] | several | - | - | -
GAMptspp: D-glucosamine transport via PEP:Pyr PTS, periplasmatic | D-Glucosamine [periplasm] + Phosphoenolpyruvate [cytosol] → D-Glucosamine 6-phosphate [cytosol] + Pyruvate [cytosol] | several | - | - | -
GAMt2rpp: glucosamine transport (proton symport), periplasmatic | D-Glucosamine [periplasm] + H+ [periplasm] ⇌ D-Glucosamine [cytosol] + H+ [cytosol] | several | - | - | -
GCALDtex: glycolaldehyde diffusion extracellular to periplasm | glycolaldehyde [extracellular space] ⇌ glycolaldehyde [periplasm] | several | - | - | -
GCALDtpp: Glycoaldehydye reversible transport, periplasmatic | glycolaldehyde [periplasm] ⇌ glycolaldehyde [cytosol] | several | - | - | -
GLCNtex: D-gluconate diffusion extracellular to periplasm | D-gluconate [extracellular space] ⇌ D-gluconate [periplasm] | several | - | - | -
GLCNt2rpp: D-gluconate transport via proton symport, reversible, periplasmatic | D-gluconate [periplasm] + H+ [periplasm] ⇌ D-gluconate [cytosol] + H+ [cytosol] | several | - | - | -
GLCRtex: D-glucarate(2-) diffusion extracellular to periplasm | D-glucarate(2-) [extracellular space] ⇌ D-glucarate(2-) [periplasm] | several | - | - | -
GLCRt2pp: glucarate transport in via proton symport, periplasmatic | D-glucarate(2-) [periplasm] + H+ [periplasm] ⇌ D-glucarate(2-) [cytosol] + H+ [cytosol] | several | - | - | -
GLCURtex: D-glucuronate diffusion extracellular to periplasm | D-glucuronate [extracellular space] ⇌ D-glucuronate [periplasm] | several | - | - | -
GLCURt2rpp: glucuronate transport in via proton symport, periplasmatic | D-glucuronate [periplasm] + H+ [periplasm] ⇌ D-glucuronate [cytosol] + H+ [cytosol] | several | - | - | -
GLC_Dtex: D-glucose diffusion extracellular to periplasm | D-glucose [extracellular space] ⇌ D-glucose [periplasm] | several | - | - | -
GLCabcpp: D-glucose transport via ABC system, periplasmatic | ATP [cytosol] + D-glucose [periplasm] + H2O [cytosol] → ADP [cytosol] + D-glucose [cytosol] + H+ [cytosol] + phosphate [cytosol] | several | 3.6.3.17 | - | -
GLCptspp: D-glucose transport via PEP:Pyr PTS, periplasmatic | D-glucose [periplasm] + Phosphoenolpyruvate [cytosol] → D-Glucose 6-phosphate [cytosol] + Pyruvate [cytosol] | several | - | - | -
GLN_Ltex: L-glutamine diffusion extracellular to periplasm | L-glutamine [extracellular space] ⇌ L-glutamine [periplasm] | several | - | - | -
GLU_Ltex: L-glutamate diffusion extracellular to periplasm | L-glutamate [extracellular space] ⇌ L-glutamate [periplasm] | several | - | - | -
GLUabcpp: L-glutamate transport via ABC system, periplasmatic | ATP [cytosol] + L-glutamate [periplasm] + H2O [cytosol] → ADP [cytosol] + L-glutamate [cytosol] + H+ [cytosol] + phosphate [cytosol] | several | 3.6.3.21 | - | -
GLUt2rpp: L-glutamate transport via proton symport, reversible, periplasmatic | L-glutamate [periplasm] + H+ [periplasm] ⇌ L-glutamate [cytosol] + H+ [cytosol] | several | - | - | -
r1144pp: Major Facilitator (Mfs) Tcdb:2.A.18.6.3, periplasmatic | L-glutamate [periplasm] + Sodium [periplasm] → L-glutamate [cytosol] + Sodium [cytosol] | several | - | - | -
GLYASNtex: Glycyl-L-asparagine diffusion extracellular to periplasm | Glycyl-L-asparagine [extracellular space] ⇌ Glycyl-L-asparagine [periplasm] | several | - | - | -
GLYASNabcpp: Glycyl-L-asparagine transport via ABC system, periplasmatic | ATP [cytosol] + Glycyl-L-asparagine [periplasm] + H2O [cytosol] → ADP [cytosol] + Glycyl-L-asparagine [cytosol] + H+ [cytosol] + phosphate [cytosol] | several | - | - | -
GLYASPtex: Glycyl-L-aspartate diffusion extracellular to periplasm | Glycyl-L-aspartate [extracellular space] ⇌ Glycyl-L-aspartate [periplasm] | several | - | - | -
GLYASPabcpp: Glycyl-L-aspartate transport via ABC system, periplasmatic | ATP [cytosol] + Glycyl-L-aspartate [periplasm] + H2O [cytosol] → ADP [cytosol] + Glycyl-L-aspartate [cytosol] + H+ [cytosol] + phosphate [cytosol] | several | - | - | -
GLYBtex: glycine betaine diffusion extracellular to periplasm | glycine betaine [extracellular space] ⇌ glycine betaine [periplasm] | several | - | - | -
GLYBabcpp: Glycine betaine transport via ABC system, periplasmatic | ATP [cytosol] + glycine betaine [periplasm] + H2O [cytosol] → ADP [cytosol] + glycine betaine [cytosol] + H+ [cytosol] + phosphate [cytosol] | several | - | - | -
GLYC3Ptex: Glycerol 3-phosphate diffusion extracellular to periplasm | Glycerol 3-phosphate [extracellular space] ⇌ Glycerol 3-phosphate [periplasm] | several | - | - | -
GLYC3Pabcpp: sn-Glycerol 3-phosphate transport via ABC system, periplasmatic | ATP [cytosol] + Glycerol 3-phosphate [periplasm] + H2O [cytosol] → ADP [cytosol] + Glycerol 3-phosphate [cytosol] + H+ [cytosol] + phosphate [cytosol] | several | 3.6.3.20 | - | -
GLYC3Ptpp: glycerol-3-phosphate transport in via proton symport, periplasmatic | Glycerol 3-phosphate [periplasm] + H+ [periplasm] ⇌ Glycerol 3-phosphate [cytosol] + H+ [cytosol] | several | - | - | -
GLYCYStex: Gly-Cys diffusion extracellular to periplasm | Gly-Cys [extracellular space] ⇌ Gly-Cys [periplasm] | several | - | - | -
GLYCYSabcpp: Gly-Cys ABC transporter, periplasmatic | ATP [cytosol] + Gly-Cys [periplasm] + H2O [cytosol] → ADP [cytosol] + Gly-Cys [cytosol] + H+ [cytosol] + phosphate [cytosol] | several | - | - | -
GLYCtex: Glycerol diffusion extracellular to periplasm | Glycerol [extracellular space] ⇌ Glycerol [periplasm] | several | - | - | -
GLYCtpp: Glycerol Transport via Channel, periplasmatic | Glycerol [cytosol] ⇌ Glycerol [periplasm] | several | - | - | -
GLYGLNtex: Glycyl-L-glutamine diffusion extracellular to periplasm | Glycyl-L-glutamine [extracellular space] ⇌ Glycyl-L-glutamine [periplasm] | several | - | - | -
GLYGLNabcpp: Glycyl-L-glutamine transport via ABC system, periplasmatic | ATP [cytosol] + Glycyl-L-glutamine [periplasm] + H2O [cytosol] → ADP [cytosol] + Glycyl-L-glutamine [cytosol] + H+ [cytosol] + phosphate [cytosol] | several | - | - | -
GLYGLUtex: Glycyl-L-glutamate diffusion extracellular to periplasm | Glycyl-L-glutamate [extracellular space] ⇌ Glycyl-L-glutamate [periplasm] | several | - | - | -
GLYGLUabcpp: Glycyl-L-glutamate transport via ABC system, periplasmatic | ATP [cytosol] + Glycyl-L-glutamate [periplasm] + H2O [cytosol] → ADP [cytosol] + Glycyl-L-glutamate [cytosol] + H+ [cytosol] + phosphate [cytosol] | several | - | - | -
GLYLEUtex: Glycylleucine diffusion extracellular to periplasm | Glycylleucine [extracellular space] ⇌ Glycylleucine [periplasm] | several | - | - | -
GLYLEUPEPT1tcpp: Transport of Glycylleucine by the Apical Pept1 Amino Acid Transporters, periplasmatic | Glycylleucine [periplasm] + H+ [periplasm] → Glycylleucine [cytosol] + H+ [cytosol] | several | - | - | -
GLYMETtex: Glycyl-L-methionine diffusion extracellular to periplasm | Glycyl-L-methionine [extracellular space] ⇌ Glycyl-L-methionine [periplasm] | several | - | - | -
GLYMETabcpp: Glycyl-L-methionine transport via ABC system, periplasmatic | ATP [cytosol] + Glycyl-L-methionine [periplasm] + H2O [cytosol] → ADP [cytosol] + Glycyl-L-methionine [cytosol] + H+ [cytosol] + phosphate [cytosol] | several | - | - | -
GLYPHEtex: Glycylphenylalanine diffusion extracellular to periplasm | Glycylphenylalanine [extracellular space] ⇌ Glycylphenylalanine [periplasm] | several | - | - | -
GLYPHEabcpp: Glycyl-L-phenylalanine transport via ABC system, periplasmatic | ATP [cytosol] + Glycylphenylalanine [periplasm] + H2O [cytosol] → ADP [cytosol] + Glycylphenylalanine [cytosol] + H+ [cytosol] + phosphate [cytosol] | several | - | - | -
GLYPROtex: Glycylproline diffusion extracellular to periplasm | Glycylproline [extracellular space] ⇌ Glycylproline [periplasm] | several | - | - | -
GLYPROabcpp: Glycyl-L-proline transport via ABC system, periplasmatic | ATP [cytosol] + Glycylproline [periplasm] + H2O [cytosol] → ADP [cytosol] + Glycylproline [cytosol] + H+ [cytosol] + phosphate [cytosol] | several | - | - | -
GLYTYRtex: Glycyl-L-tyrosine diffusion extracellular to periplasm | Glycyl-L-tyrosine [extracellular space] ⇌ Glycyl-L-tyrosine [periplasm] | several | - | - | -
GLYTYRabcpp: Glycyl-L-tyrosine transport via ABC system, periplasmatic | ATP [cytosol] + Glycyl-L-tyrosine [periplasm] + H2O [cytosol] → ADP [cytosol] + Glycyl-L-tyrosine [cytosol] + H+ [cytosol] + phosphate [cytosol] | several | - | - | -
GLYtex: Glycine diffusion extracellular to periplasm | Glycine [extracellular space] ⇌ Glycine [periplasm] | several | - | - | -
GLYt2rpp: Glycine Reversible Transport via Proton Symport, periplasmatic | Glycine [periplasm] + H+ [periplasm] ⇌ Glycine [cytosol] + H+ [cytosol] | several | - | - | -
GSNtex: Guanosine diffusion extracellular to periplasm | Guanosine [extracellular space] ⇌ Guanosine [periplasm] | several | - | - | -
GSNt2rpp: Guanosine Transport in via Proton Symport Reversible, periplasmatic | Guanosine [periplasm] + H+ [periplasm] ⇌ Guanosine [cytosol] + H+ [cytosol] | several | - | - | -
GUAtex: Guanine diffusion extracellular to periplasm | Guanine [extracellular space] ⇌ Guanine [periplasm] | several | - | - | -
GUAt2pp: guanine transport in via proton symport, periplasmatic | Guanine [periplasm] + H+ [periplasm] → Guanine [cytosol] + H+ [cytosol] | several | - | - | -
H2Otex: Water diffusion extracellular to periplasm | H2O [extracellular space] ⇌ H2O [periplasm] | several | - | - | -
H2Otpp: H2O Transport via Diffusion, periplasmatic | H2O [periplasm] ⇌ H2O [cytosol] | several | - | - | -
H2Stex: Hydrogen sulfide diffusion extracellular to periplasm | Hydrogen sulfide [extracellular space] ⇌ Hydrogen sulfide [periplasm] | several | - | - | -
H2Stpp: h2s transport (diffusion), periplasmatic | Hydrogen sulfide [periplasm] ⇌ Hydrogen sulfide [cytosol] | several | - | - | -
HDCAtex: Hexadecanoate (n-C16:0) diffusion extracellular to periplasm | Hexadecanoate (n-C16:0) [extracellular space] ⇌ Hexadecanoate (n-C16:0) [periplasm] | several | - | - | -
HDCAt2pp: Hexadecanoate transport via proton symport, periplasmatic | H+ [periplasm] + Hexadecanoate (n-C16:0) [periplasm] → H+ [cytosol] + Hexadecanoate (n-C16:0) [cytosol] | several | - | - | -
HEXStex: hexanesulfonate diffusion extracellular to periplasm | hexanesulfonate [extracellular space] ⇌ hexanesulfonate [periplasm] | several | - | - | -
HEXSabcpp: hexanesulfonate transport via ABC system, periplasmatic | ATP [cytosol] + H2O [cytosol] + hexanesulfonate [periplasm] → ADP [cytosol] + H+ [cytosol] + hexanesulfonate [cytosol] + phosphate [cytosol] | several | - | - | -
HG2abcpp: Mercury (Hg+2) ABC transporter, periplasmatic | ATP [cytosol] + H2O [cytosol] + Hg2+ [cytosol] → ADP [cytosol] + H+ [cytosol] + Hg2+ [periplasm] + phosphate [cytosol] | several | - | - | -
HG2tex: Hg2+ diffusion extracellular to periplasm | Hg2+ [extracellular space] ⇌ Hg2+ [periplasm] | several | - | - | -
HIS_Ltex: L-histidine diffusion extracellular to periplasm | L-histidine [extracellular space] ⇌ L-histidine [periplasm] | several | - | - | -
HISCAT1pp: Transport of L-Histidine by Y+ Transporter, periplasmatic | L-histidine [cytosol] ⇌ L-histidine [periplasm] | several | - | - | -
HISabcpp: L-histidine transport via ABC system, periplasmatic | ATP [cytosol] + H2O [cytosol] + L-histidine [periplasm] → ADP [cytosol] + H+ [cytosol] + L-histidine [cytosol] + phosphate [cytosol] | several | 3.6.3.21 | - | -
HXANtex: Hypoxanthine diffusion extracellular to periplasm | Hypoxanthine [extracellular space] ⇌ Hypoxanthine [periplasm] | several | - | - | -
HYXNtipp: Hypoxanthine transport irreversible, periplasmatic | Hypoxanthine [periplasm] → Hypoxanthine [cytosol] | several | - | - | -
Htex: proton diffusion extracellular to periplasm | H+ [extracellular space] ⇌ H+ [periplasm] | several | - | - | -
ILE_Ltex: L-isoleucine diffusion extracellular to periplasm | L-isoleucine [extracellular space] ⇌ L-isoleucine [periplasm] | several | - | - | -
ILEabcpp: L-isoleucine transport via ABC system, periplasmatic | ATP [cytosol] + H2O [cytosol] + L-isoleucine [periplasm] → ADP [cytosol] + H+ [cytosol] + L-isoleucine [cytosol] + phosphate [cytosol] | several | - | - | -
ILEt2rpp: L-isoleucine reversible transport via proton symport, periplasmatic | H+ [periplasm] + L-isoleucine [periplasm] ⇌ H+ [cytosol] + L-isoleucine [cytosol] | several | - | - | -
ILEt4pp: Transport of L-Isoleucine  via Sodium Symport, periplasmatic | L-isoleucine [periplasm] + Sodium [periplasm] → L-isoleucine [cytosol] + Sodium [cytosol] | several | - | - | -
INStex: Inosine diffusion extracellular to periplasm | Inosine [extracellular space] ⇌ Inosine [periplasm] | several | - | - | -
INSt2pp: Inosine Transport in via Proton Symport, Reversible, periplasmatic | H+ [periplasm] + Inosine [periplasm] ⇌ H+ [cytosol] + Inosine [cytosol] | several | - | - | -
ISETACtex: Isethionic acid diffusion extracellular to periplasm | Isethionic acid [extracellular space] ⇌ Isethionic acid [periplasm] | several | - | - | -
ISETACabcpp: isethionate transport via ABC system, periplasmatic | ATP [cytosol] + H2O [cytosol] + Isethionic acid [periplasm] → ADP [cytosol] + H+ [cytosol] + Isethionic acid [cytosol] + phosphate [cytosol] | several | - | - | -
ISNZDtex: Isoniazid diffusion extracellular to periplasm | Isoniazid [extracellular space] ⇌ Isoniazid [periplasm] | several | - | - | -
ISNZDppp: Isoniazid permease, periplasmatic | Isoniazid [periplasm] ⇌ Isoniazid [cytosol] | several | - | - | -
Ktex: potassium diffusion extracellular to periplasm | potassium [extracellular space] ⇌ potassium [periplasm] | several | - | - | -
Kt1rpp: potassium transport via uniport reversible (facilitated diffusion), periplasmatic | potassium [periplasm] ⇌ potassium [cytosol] | several | - | - | -
Kt3pp: potassium proton antiporter irreversible, periplasmatic | H+ [periplasm] + potassium [cytosol] → H+ [cytosol] + potassium [periplasm] | several | - | - | -
LACTLtex: Lactulose diffusion extracellular to periplasm | Lactulose [extracellular space] ⇌ Lactulose [periplasm] | several | - | - | -
LACTLtpp: Lactulose transport via proton symport, periplasmatic | H+ [periplasm] + Lactulose [periplasm] ⇌ H+ [cytosol] + Lactulose [cytosol] | several | - | - | -
LAC_Dtex: D-lactate diffusion extracellular to periplasm | D-lactate [extracellular space] ⇌ D-lactate [periplasm] | several | - | - | -
D_LACt2pp: D-Lactate Transport via Proton Symport, periplasmatic | H+ [periplasm] + D-lactate [periplasm] ⇌ H+ [cytosol] + D-lactate [cytosol] | several | - | - | -
MALLACDtpp: Na+ lactate / malate H+ antiporter, periplasmatic | H+ [cytosol] + D-lactate [periplasm] + L-malate [cytosol] + Sodium [periplasm] ⇌ H+ [periplasm] + D-lactate [cytosol] + L-malate [periplasm] + Sodium [cytosol] | several | - | - | -
L_LACNa1tpp: malate-H+/na1[c]-lactate antiporter, periplasmatic | 2 H+ [periplasm] + L-lactate [cytosol] + L-malate [periplasm] + Sodium [cytosol] ⇌ 2 H+ [cytosol] + L-lactate [periplasm] + L-malate [cytosol] + Sodium [periplasm] | several | - | - | -
LAC_Ltex: L-lactate diffusion extracellular to periplasm | L-lactate [extracellular space] ⇌ L-lactate [periplasm] | several | - | - | -
L_LACt2pp: L-lactate reversible transport via proton symport irreversible, periplasmatic | H+ [periplasm] + L-lactate [periplasm] → H+ [cytosol] + L-lactate [cytosol] | several | - | - | -
MALNAtpp: na1[c]/malate symporter, periplasmatic | L-malate [periplasm] + Sodium [periplasm] ⇌ L-malate [cytosol] + Sodium [cytosol] | several | - | - | -
MAL_Ltex: (S)-malate(2-) diffusion extracellular to periplasm | L-malate [extracellular space] ⇌ L-malate [periplasm] | several | - | - | -
MALt2pp: L malate transport in via proton symport, periplasmatic | H+ [periplasm] + L-malate [periplasm] → H+ [cytosol] + L-malate [cytosol] | several | - | - | -
LCTStex: Lactose diffusion extracellular to periplasm | Lactose [extracellular space] ⇌ Lactose [periplasm] | several | - | - | -
LCTSabcpp: lactose transport via ABC system (import), periplasmatic | ATP [cytosol] + H2O [cytosol] + Lactose [periplasm] → ADP [cytosol] + H+ [cytosol] + Lactose [cytosol] + phosphate [cytosol] | several | - | - | -
LCTStpp: Lactose transport via proton symport, periplasmatic | H+ [periplasm] + Lactose [periplasm] ⇌ H+ [cytosol] + Lactose [cytosol] | several | - | - | -
LCYSTtex: L-cysteate(1-) diffusion extracellular to periplasm | L-cysteate(1-) [extracellular space] ⇌ L-cysteate(1-) [periplasm] | several | - | - | -
LCYSTabcpp: L-cysteate transport via ABC system, periplasmatic | L-cysteate(1-) [periplasm] + ATP [cytosol] + H2O [cytosol] → L-cysteate(1-) [cytosol] + ADP [cytosol] + H+ [cytosol] + phosphate [cytosol] | several | - | - | -
LEU_Ltex: L-leucine diffusion extracellular to periplasm | L-leucine [extracellular space] ⇌ L-leucine [periplasm] | several | - | - | -
LEUabcpp: L-leucine transport via ABC system, periplasmatic | ATP [cytosol] + H2O [cytosol] + L-leucine [periplasm] → ADP [cytosol] + H+ [cytosol] + L-leucine [cytosol] + phosphate [cytosol] | several | - | - | -
LEUt2rpp: L-leucine reversible transport via proton symport, periplasmatic | H+ [periplasm] + L-leucine [periplasm] ⇌ H+ [cytosol] + L-leucine [cytosol] | several | - | - | -
LEUt4pp: Transport of L-Leucine via Sodium Symport, periplasmatic | L-leucine [periplasm] + Sodium [periplasm] → L-leucine [cytosol] + Sodium [cytosol] | several | - | - | -
LYS_Ltex: L-lysine diffusion extracellular to periplasm | L-lysine [extracellular space] ⇌ L-lysine [periplasm] | several | - | - | -
LYSt3pp: L-lysine transport out via proton antiport (cytoplasm to extracellular), periplasmatic | H+ [periplasm] + L-lysine [cytosol] → H+ [cytosol] + L-lysine [periplasm] | several | - | - | -
LYX_Ltex: L-Lyxose diffusion extracellular to periplasm | L-Lyxose [extracellular space] ⇌ L-Lyxose [periplasm] | several | - | - | -
LYXabcpp: L-lyxose transport via ABC system, periplasmatic | ATP [cytosol] + H2O [cytosol] + L-Lyxose [periplasm] → ADP [cytosol] + H+ [cytosol] + L-Lyxose [cytosol] + phosphate [cytosol] | several | - | - | -
MALTHXtex: Maltohexaose diffusion extracellular to periplasm | Maltohexaose [extracellular space] ⇌ Maltohexaose [periplasm] | several | - | - | -
MALTHXabcpp: maltohexaose transport via ABC system, periplasmatic | ATP [cytosol] + H2O [cytosol] + Maltohexaose [periplasm] → ADP [cytosol] + H+ [cytosol] + Maltohexaose [cytosol] + phosphate [cytosol] | several | - | - | -
MALTTRtex: maltotriose diffusion extracellular to periplasm | maltotriose [extracellular space] ⇌ maltotriose [periplasm] | several | - | - | -
MALTTRabcpp: Maltotriose transport via ABC system, periplasmatic | ATP [cytosol] + H2O [cytosol] + maltotriose [periplasm] → ADP [cytosol] + H+ [cytosol] + maltotriose [cytosol] + phosphate [cytosol] | several | 3.6.3 | - | -
MALTtex: Maltose diffusion extracellular to periplasm | Maltose [extracellular space] ⇌ Maltose [periplasm] | several | - | - | -
MALTabcpp: maltose transport via ABC system, periplasmatic | ATP [cytosol] + H2O [cytosol] + Maltose [periplasm] → ADP [cytosol] + H+ [cytosol] + Maltose [cytosol] + phosphate [cytosol] | several | 3.6.3.19 | - | -
MALTptspp: maltose transport via PEP:Pyr PTS, periplasmatic | Maltose [periplasm] + Phosphoenolpyruvate [cytosol] → Maltose 6-phosphate [cytosol] + Pyruvate [cytosol] | several | - | - | -
MAN6Ptex: D-Mannose 6-phosphate diffusion extracellular to periplasm | D-Mannose 6-phosphate [extracellular space] ⇌ D-Mannose 6-phosphate [periplasm] | several | - | - | -
MAN6Pt6_2pp: Mannose-6-phosphate transport via phosphate antiport, periplasmatic | D-Mannose 6-phosphate [periplasm] + 2 phosphate [cytosol] → D-Mannose 6-phosphate [cytosol] + 2 phosphate [periplasm] | several | - | - | -
MANTRtex: mannotriose (beta-1,4) diffusion extracellular to periplasm | mannotriose (beta-1,4) [extracellular space] ⇌ mannotriose (beta-1,4) [periplasm] | several | - | - | -
MANTRabcpp: mannotriose transport via ABC transporter, periplasmatic | ATP [cytosol] + H2O [cytosol] + mannotriose (beta-1,4) [periplasm] → ADP [cytosol] + H+ [cytosol] + mannotriose (beta-1,4) [cytosol] + phosphate [cytosol] | several | - | - | -
MANtex: D-Mannose diffusion extracellular to periplasm | D-Mannose [extracellular space] ⇌ D-Mannose [periplasm] | several | - | - | -